GMP biosynthesis in Natronorubrum texcoconense

Class: Purine metabolism. Proteins placed by automatic annotation (unreviewed entries).

Sub-pathway: GMP from XMP (L-Gln route)
Step 1 of 1: GMP synthase (glutamine-hydrolyzing) (EC 6.3.5.2). Genes: guaAB (SAMN04515672_2057, A0A1G8Y7I5), guaAA (SAMN04515672_2740, A0A1G9AH31)
  XMP + L-glutamine + ATP + H2O = GMP + L-glutamate + AMP + diphosphate + 2 H(+) [RHEA:11680]
